Carbon fixation in photosynthetic organisms - Acidithiobacillus ferridurans
KEGG pathway afj00710
Organism: Acidithiobacillus ferridurans (Prokaryotes > Bacteria > other Pseudomonadota > Acidithiobacillus)
Projected from a reference pathway through KEGG orthologs, so not all of it need apply to this organism.
Class: Metabolism > Energy metabolism

[CAM (Crassulacean acid metabolism), dark (module M00168, complete in this genome)]
Step 1: Phosphoenolpyruvate + CO2 => Oxaloacetate. Orthophosphate + Oxaloacetate <=> H2O + Phosphoenolpyruvate + CO2 (R00345, EC 4.1.1.31). Catalysed by phosphoenolpyruvate carboxylase: AFERRID_28520.
Step 2: Oxaloacetate => (S)-Malate. (S)-Malate + NAD+ <=> Oxaloacetate + NADH + H+ (R00342, EC 1.1.1.37). Catalysed by malate dehydrogenase: AFERRID_09490.

[Reductive pentose phosphate cycle (Calvin cycle) (module M00165, partly present)]
Step 1: CO2 + D-Ribulose 1,5-bisphosphate => 3-Phospho-D-glycerate. D-Ribulose 1,5-bisphosphate + CO2 + H2O <=> 2 3-Phospho-D-glycerate (R00024, EC 4.1.1.39). Catalysed by ribulose-bisphosphate carboxylase large chain: AFERRID_02890, AFERRID_09990, AFERRID_24800; ribulose-bisphosphate carboxylase small chain: AFERRID_10000, AFERRID_24790.
Step 2: 3-Phospho-D-glycerate => 3-Phospho-D-glyceroyl phosphate. ATP + 3-Phospho-D-glycerate <=> ADP + 3-Phospho-D-glyceroyl phosphate (R01512, EC 2.7.2.3). Catalysed by phosphoglycerate kinase: AFERRID_15400.
Step 3: 3-Phospho-D-glyceroyl phosphate => D-Glyceraldehyde 3-phosphate. D-Glyceraldehyde 3-phosphate + Orthophosphate + NAD+ <=> 3-Phospho-D-glyceroyl phosphate + NADH + H+ (R01061, EC 1.2.1.12). Catalysed by glyceraldehyde 3-phosphate dehydrogenase (phosphorylating): AFERRID_15390.
Step 4: D-Glyceraldehyde 3-phosphate <=> Glycerone phosphate (R01015, EC 5.3.1.1). Catalysed by triosephosphate isomerase (TIM): AFERRID_05880.
Step 5: D-Glyceraldehyde 3-phosphate + Glycerone phosphate => D-Fructose 1,6-bisphosphate. D-Fructose 1,6-bisphosphate <=> Glycerone phosphate + D-Glyceraldehyde 3-phosphate (R01068, EC 4.1.2.13). Catalysed by fructose-bisphosphate aldolase, class II: AFERRID_15420, AFERRID_24640.
Step 6: D-Fructose 1,6-bisphosphate => D-Fructose 6-phosphate. D-Fructose 1,6-bisphosphate + H2O <=> D-Fructose 6-phosphate + Orthophosphate (R00762, EC 3.1.3.11). Catalysed by fructose-1,6-bisphosphatase II: AFERRID_15370; fructose-1,6-bisphosphatase I: AFERRID_12190.
Step 7: D-Fructose 6-phosphate + D-Glyceraldehyde 3-phosphate <=> D-Erythrose 4-phosphate + D-Xylulose 5-phosphate (R01067, EC 2.2.1.1). Catalysed by transketolase: AFERRID_00620, AFERRID_15380.
Step 8: D-Erythrose 4-phosphate + Glycerone phosphate => Sedoheptulose 1,7-bisphosphate. Sedoheptulose 1,7-bisphosphate <=> Glycerone phosphate + D-Erythrose 4-phosphate (R01829, EC 4.1.2.13). Catalysed by fructose-bisphosphate aldolase, class II: AFERRID_15420, AFERRID_24640.
Step 9: From the product of step 7: D-Erythrose 4-phosphate + D-Fructose 6-phosphate => Sedoheptulose 7-phosphate + D-Glyceraldehyde 3-phosphate. Sedoheptulose 7-phosphate + D-Glyceraldehyde 3-phosphate <=> D-Erythrose 4-phosphate + D-Fructose 6-phosphate (R08575, EC 2.2.1.2). Catalysed by transaldolase: AFERRID_16500.
Step 10: From the product of step 8: Sedoheptulose 1,7-bisphosphate => Sedoheptulose 7-phosphate. Reaction R01845. No gene is listed for this step.
Step 11: Sedoheptulose 7-phosphate + D-Glyceraldehyde 3-phosphate <=> D-Ribose 5-phosphate + D-Xylulose 5-phosphate (R01641, EC 2.2.1.1). Catalysed by transketolase: AFERRID_00620, AFERRID_15380.
Step 12: D-Ribose 5-phosphate => D-Ribulose 5-phosphate. Reaction R01056. No gene is listed for this step.
Step 13: From the product of step 11: D-Xylulose 5-phosphate => D-Ribulose 5-phosphate. D-Ribulose 5-phosphate <=> D-Xylulose 5-phosphate (R01529, EC 5.1.3.1). Catalysed by ribulose-phosphate 3-epimerase: AFERRID_15430.
Step 14: D-Ribulose 5-phosphate => D-Ribulose 1,5-bisphosphate. ATP + D-Ribulose 5-phosphate <=> ADP + D-Ribulose 1,5-bisphosphate (R01523, EC 2.7.1.19). Catalysed by phosphoribulokinase: AFERRID_17640.

[Further reactions]
(S)-Malate <=> Pyruvate + CO2. (S)-Malate + NADP+ <=> Pyruvate + CO2 + NADPH + H+ (R00216, EC 1.1.1.40). Catalysed by malate dehydrogenase (oxaloacetate-decarboxylating)(NADP+): AFERRID_18990.

[Other genes on the map]
AFERRID_18610: Ribose-5-phosphate isomerase

[Modules complete in this genome]
CAM (Crassulacean acid metabolism), dark (M00168)
